A KEGG organism pathway
Organism: Borreliella sinica (Prokaryotes > Bacteria > Spirochaetota > Borreliella)
Genes are placed on KEGG's reference pathway by orthology. The organism may not use every step.
Only part of this genome's gene assignments is listed here.

Reactions
- Glycine => L-Serine. 5,10-Methylenetetrahydrofolate + Glycine + H2O <=> Tetrahydrofolate + L-Serine (R00945, EC 2.1.2.1). Catalysed by glycine hydroxymethyltransferase: glyA (QIA41_01270).
- 2-Phospho-D-glycerate <=> Phosphoenolpyruvate. 2-Phospho-D-glycerate <=> Phosphoenolpyruvate + H2O (R00658, EC 4.2.1.11). Catalysed by enolase 1/2/3: eno (QIA41_02620).
- Acetate <=> Acetyl phosphate. ATP + Acetate <=> ADP + Acetyl phosphate (R00315, EC 2.7.2.1). Catalysed by acetate kinase: QIA41_01140.
- Acetyl phosphate <=> Acetyl-CoA. Acetyl-CoA + Orthophosphate <=> CoA + Acetyl phosphate (R00230, EC 2.3.1.8). Catalysed by phosphate acetyltransferase: pta (QIA41_01335).
- Glycerone phosphate <=> D-Fructose 1,6-bisphosphate. D-Fructose 1,6-bisphosphate <=> Glycerone phosphate + D-Glyceraldehyde 3-phosphate (R01068, EC 4.1.2.13). Catalysed by fructose-bisphosphate aldolase, class II: fbaA (QIA41_02060).
- L-Serine => 5,10-Methylenetetrahydromethanopterin. L-Serine + 5,6,7,8-Tetrahydromethanopterin <=> 5,10-Methylenetetrahydromethanopterin + Glycine + H2O (R09099, EC 2.1.2.1). Catalysed by glycine hydroxymethyltransferase: glyA.
- 2-Phospho-D-glycerate <=> 3-Phospho-D-glycerate (R01518, EC 5.4.2.11). Catalysed by 2,3-bisphosphoglycerate-dependent phosphoglycerate mutase: gpmA (QIA41_00950).

Name of this pathway: Methane metabolism - Borreliella sinica
KEGG pathway bsin00680
Class: Metabolism > Energy metabolism
